MapMan bin: Protein biosynthesis > ribosome biogenesis > small ribosomal subunit (SSU) > SSU processome > pre-40S ribosomal subunit nuclear assembly > assembly factor (RRP5)
Species: Salvia bowleyana
Database: MapMan bin assignment (PLAZA 5.0)
Identifier: 17.1.3.2.1.9
Parent bin: Protein biosynthesis > ribosome biogenesis > small ribosomal subunit (SSU) > SSU processome > pre-40S ribosomal subunit nuclear assembly

Genes assigned to this bin (1):
- SalBow1G2678
